D-Alanine metabolism in Mycolicibacterium aubagnense
Subsystem of 319707.12 (emmamglass/ProbioticsAndWomensHealth), a genome-scale metabolic model of Mycolicibacterium aubagnense. It holds 3 reactions and 5 genes.
The model file names no subsystems; reactions are grouped by the subsystem or pathway that their identifiers have in BiGG, VMH, KEGG or MetaCyc, so a group may be only a fragment of its pathway.
Gene identifiers with a prefix, such as rrs:RoseRS_2559, appear to be sequence matches in KEGG and can belong to other species.

1. ALAR, EC 5.1.1.1
   L-Alanine <-> D-Alanine  (cytosol)
   Genes: rrs:RoseRS_2559 or cbq:AL705_02610 or msa:Mycsm_01108

2. D-Alanine:poly(ribitol phosphate) ligase (AMP-forming), EC 6.1.1.13
   D-Alanine + (Ribitol phosphate)n + ATP <-> O-D-Alanyl-poly(ribitol phosphate) + PPi + AMP + H+  (cytosol)
   Genes: slx:SLAV_37430

3. ALAALAr, EC 6.3.2.4
   ATP + 2 D-Alanine -> Ala-Ala + ADP + Phosphate + H+  (cytosol)
   Genes: mgo:AFA91_27515